A KEGG organism pathway
Organism: Chryseobacterium suipulveris (Prokaryotes > Bacteria > Bacteroidota > Chryseobacterium)
Derived from the reference map by orthology, which does not show that the pathway is active here.
Only part of this genome's gene assignments is listed here.

Reaction sequence 1:
(1) D-Glucose 1-phosphate => dTDP-glucose. dTTP + D-Glucose 1-phosphate <=> Diphosphate + dTDP-glucose (R02328, EC 2.7.7.24). Catalysed by glucose-1-phosphate thymidylyltransferase: rfbA (MTP09_02665), MTP09_12890.
(2) dTDP-glucose => dTDP-4-oxo-6-deoxy-D-glucose. dTDP-glucose <=> dTDP-4-oxo-6-deoxy-D-glucose + H2O (R06513, EC 4.2.1.46). Catalysed by dTDP-glucose 4,6-dehydratase: rfbB (MTP09_02660).
(3) dTDP-4-oxo-6-deoxy-D-glucose <=> dTDP-4-dehydro-beta-L-rhamnose (R06514, EC 5.1.3.13). Catalysed by dTDP-4-dehydrorhamnose 3,5-epimerase: rfbC (MTP09_02655).
(4) dTDP-4-dehydro-beta-L-rhamnose => dTDP-L-rhamnose. dTDP-L-rhamnose + NADP+ <=> dTDP-4-dehydro-beta-L-rhamnose + NADPH + H+ (R02777, EC 1.1.1.133). Catalysed by dTDP-4-dehydrorhamnose reductase: MTP09_02625, rfbD (MTP09_12995).

Further reactions:
  dTDP-6-deoxy-beta-L-talose <=> dTDP-L-rhamnose (R10279, EC 5.1.3.25). Catalysed by dTDP-L-rhamnose 4-epimerase: MTP09_02425, MTP09_02495.

Name of this pathway: Polyketide sugar unit biosynthesis - Chryseobacterium suipulveris
KEGG pathway csup00523
Class: Metabolism > Metabolism of terpenoids and polyketides

Modules complete in this genome:
  dTDP-L-Rha biosynthesis, Glc-1P => dTDP-L-Rha (M00793)
